MapMan bin: Multi-process regulation > G-protein-dependent signalling > heterotrimeric G-protein complex > component beta
Species: Salvia bowleyana
Database: MapMan bin assignment (PLAZA 5.0)
Identifier: 27.9.2.3
Parent bin: Multi-process regulation > G-protein-dependent signalling > heterotrimeric G-protein complex

Genes assigned to this bin (2):
- SalBow6G4765
- SalBow6G5747
